Riboflavin biosynthesis in Penicillium nordicum

Class: Cofactor biosynthesis. Proteins placed by automatic annotation (unreviewed entries).

Sub-pathway: riboflavin from 2-hydroxy-3-oxobutyl phosphate and 5-amino-6-(D-ribitylamino)uracil
Step 1 of 2: 6,7-dimethyl-8-ribityllumazine synthase (EC 2.5.1.78). Genes: ACN38_g936 (A0A0M9WKA4)
  (2S)-2-hydroxy-3-oxobutyl phosphate + 5-amino-6-(D-ribitylamino)uracil = 6,7-dimethyl-8-(1-D-ribityl)lumazine + phosphate + 2 H2O + H(+) [RHEA:26152]

Not placed at a step:
Other members. Genes: ACN38_g6251 (A0A0M8P0V3)
